EMBL GEMs Polynucleobacter cosmopolitanus MWH MoIso2: Transport, Outer Membrane Porin
Organism: Polynucleobacter cosmopolitanus MWH MoIso2
50 reactions and 2 genes.
The model file names no subsystems; reactions are grouped by the subsystem or pathway that their identifiers have in BiGG, VMH, KEGG or MetaCyc, so a group may be only a fragment of its pathway.

reaction | equation | compartment | EC | gene rule | PMID
LalaDgluMdap (tripeptide) transport via diffusion (extracellular to periplasm) | L-alanine-D-glutamate-meso-2,6-diaminoheptanedioate [extracellular space] <=> L-alanine-D-glutamate-meso-2,6-diaminoheptanedioate [periplasm] | several | - | - | -
LalaDgluMdapDala (pentapeptide) transport via diffusion (extracellular to periplasm) | L-alanine-D-glutamate-meso-2,6-diaminoheptanedioate-D-alanine [extracellular space] <=> L-alanine-D-glutamate-meso-2,6-diaminoheptanedioate-D-alanine [periplasm] | several | - | - | -
Acetate transport via diffusion (extracellular to periplasm) | Acetate [extracellular space] <=> Acetate [periplasm] | several | - | WP_089515594.1 | -
Butyrate transport via diffusion (extracellular to periplasm) | Butyrate (n-C4:0) [extracellular space] <=> Butyrate (n-C4:0) [periplasm] | several | - | WP_089515594.1 | -
Calcium (Ca+2) transport via diffusion (extracellular to periplasm) | Calcium [extracellular space] <=> Calcium [periplasm] | several | 3.6.3.8 | WP_089515594.1 | -
Cadmium (Cd+2) transport via diffusion (extracellular to periplasm) | Cadmium [extracellular space] <=> Cadmium [periplasm] | several | - | WP_089515594.1 | -
Chloride (Cl-1) transport via diffusion (extracellular to periplasm) | Chloride [extracellular space] <=> Chloride [periplasm] | several | - | WP_089515594.1 | -
CO2 transport via diffusion (extracellular to periplasm) | CO2 [extracellular space] <=> CO2 [periplasm] | several | - | WP_089515594.1 | -
Cobalt (Co+2) transport via diffusion (extracellular to periplasm) | Co2+ [extracellular space] <=> Co2+ [periplasm] | several | - | WP_089515594.1 | -
Copper (Cu+2) transport via diffusion (extracellular to periplasm) | Cu2+ [extracellular space] <=> Cu2+ [periplasm] | several | - | WP_089515594.1 | -
Copper (Cu+1) transport via diffusion (extracellular to periplasm) | Cu+ [extracellular space] <=> Cu+ [periplasm] | several | - | WP_089515594.1 | -
Decanoate transport via diffusion (extracellular to periplasm) | Decanoate (n-C10:0) [extracellular space] <=> Decanoate (n-C10:0) [periplasm] | several | - | - | -
Ethanol transport via diffusion (extracellular to periplasm) | Ethanol [extracellular space] <=> Ethanol [periplasm] | several | - | WP_089515594.1 | -
Iron (II) transport via diffusion (extracellular to periplasm) | Fe2+ [extracellular space] <=> Fe2+ [periplasm] | several | - | WP_089515594.1 | -
Iron (III) transport via diffusion (extracellular to periplasm) | Fe3+ [extracellular space] <=> Fe3+ [periplasm] | several | - | WP_089515594.1 | -
Formate transport via diffusion (extracellular to periplasm) | Formate [extracellular space] <=> Formate [periplasm] | several | - | WP_089515594.1 | -
Glycero-3-phosphoethanolamine transport via diffusion (extracellular to periplasm) | Sn-Glycero-3-phosphoethanolamine [extracellular space] <=> Sn-Glycero-3-phosphoethanolamine [periplasm] | several | - | - | -
D-glucuronat transport via diffusion (extracellular to periplasm) | D-Glucuronate [extracellular space] <=> D-Glucuronate [periplasm] | several | - | WP_089515594.1 | -
L-glutamine transport via diffusion (extracellular to periplasm) | L-Glutamine [extracellular space] <=> L-Glutamine [periplasm] | several | - | - | -
Glycerol-3-phosphate transport via diffusion (extracellular to periplasm) | Glycerol 3-phosphate [extracellular space] <=> Glycerol 3-phosphate [periplasm] | several | - | - | -
Glycerol transport via diffusion (extracellular to periplasm) | Glycerol [extracellular space] <=> Glycerol [periplasm] | several | - | WP_089515594.1 | -
H2O transport via diffusion (extracellular to periplasm) | H2O [extracellular space] <=> H2O [periplasm] | several | - | WP_089515415.1 or WP_089515594.1 (can also be spontaneous) | -
H2s transport via diffusion (extracellular to periplasm) | Hydrogen sulfide [extracellular space] <=> Hydrogen sulfide [periplasm] | several | - | - | -
Hydrogen transport via diffusion (extracellular to periplasm) | H2 [extracellular space] <=> H2 [periplasm] | several | - | WP_089515594.1 | -
Proton transport via diffusion (extracellular to periplasm) | H+ [extracellular space] <=> H+ [periplasm] | several | - | WP_089515594.1 | -
Hexanoate transport via diffusion (extracellular to periplasm) | Hexanoate (n-C6:0) [extracellular space] <=> Hexanoate (n-C6:0) [periplasm] | several | - | - | -
Hypoxanthine transport via diffusion (extracellular to periplasm) | Hypoxanthine [extracellular space] <=> Hypoxanthine [periplasm] | several | - | WP_089515594.1 | -
Potassium transport via diffusion (extracellular to periplasm) | Potassium [extracellular space] <=> Potassium [periplasm] | several | - | WP_089515594.1 | -
L-leucine transport via diffusion (extracellular to periplasm) | L-Leucine [extracellular space] <=> L-Leucine [periplasm] | several | - | WP_089515594.1 | -
L-lysine transport via diffusion (extracellular to periplasm) | L-Lysine [extracellular space] <=> L-Lysine [periplasm] | several | - | WP_089515594.1 | -
Methanol transport via diffusion (extracellular to periplasm) | Methanol [extracellular space] <=> Methanol [periplasm] | several | - | WP_089515594.1 | -
Magnesium (Mg+2) transport via diffusion (extracellular to periplasm) | Magnesium [extracellular space] <=> Magnesium [periplasm] | several | - | WP_089515594.1 | -
Manganese (Mn+2) transport via diffusion (extracellular to periplasm) | Mn2+ [extracellular space] <=> Mn2+ [periplasm] | several | - | WP_089515594.1 | -
Molybdate transport via diffusion (extracellular to periplasm) | Molybdate [extracellular space] <=> Molybdate [periplasm] | several | - | WP_089515594.1 | -
Sodium transport via diffusion (extracellular to periplasm) | Sodium [extracellular space] <=> Sodium [periplasm] | several | - | WP_089515594.1 | -
Ammonia transport via diffusion (extracellular to periplasm) | Ammonium [extracellular space] <=> Ammonium [periplasm] | several | - | WP_089515594.1 (can also be spontaneous) | -
Nickel transport via diffusion (extracellular to periplasm) | Nickel [extracellular space] <=> Nickel [periplasm] | several | - | WP_089515594.1 | -
Nitrite transport via diffusion (extracellular to periplasm) | Nitrite [extracellular space] <=> Nitrite [periplasm] | several | - | WP_089515594.1 | -
Nitrate transport via diffusion (extracellular to periplasm) | Nitrate [extracellular space] <=> Nitrate [periplasm] | several | - | WP_089515594.1 | -
Octanoate transport via diffusion (extracellular to periplasm) | Octanoate (n-C8:0) [extracellular space] <=> Octanoate (n-C8:0) [periplasm] | several | - | - | -
Phosphate transport via diffusion (extracellular to periplasm) | Phosphate [extracellular space] <=> Phosphate [periplasm] | several | - | WP_089515594.1 | -
Propanal transport via diffusion (extracellular to periplasm) | Propanal [extracellular space] <=> Propanal [periplasm] | several | - | - | -
Propionate transport via diffusion | Propionate (n-C3:0) [extracellular space] <=> Propionate (n-C3:0) [periplasm] | several | - | WP_089515594.1 | -
L-Prolinylglycine transport via diffusion (extracellular to periplasm) | L-Prolinylglycine [extracellular space] <=> L-Prolinylglycine [periplasm] | several | - | - | -
Pyruvate transport via diffusion (extracellular to periplasm) | Pyruvate [extracellular space] <=> Pyruvate [periplasm] | several | - | WP_089515594.1 | -
Sulfite transport via diffusion (extracellular to periplasm) | Sulfite [extracellular space] <=> Sulfite [periplasm] | several | - | WP_089515594.1 | -
Sulfate transport via diffusion (extracellular to periplasm) | Sulfate [extracellular space] <=> Sulfate [periplasm] | several | - | WP_089515594.1 | -
Thiosulfate transport via diffusion (extracellular to periplasm) | Thiosulfate [extracellular space] <=> Thiosulfate [periplasm] | several | - | WP_089515594.1 | -
L-valine transport via diffusion (extracellular to periplasm) | L-Valine [extracellular space] <=> L-Valine [periplasm] | several | - | WP_089515594.1 | -
Zinc (Zn+2) transport via diffusion (extracellular to periplasm) | Zinc [extracellular space] <=> Zinc [periplasm] | several | - | WP_089515594.1 | -

Genes: WP_089515594.1, WP_089515415.1